Organism: Paracoccus sigandri. Proteins placed by automatic annotation (unreviewed entries).

Sub-pathway: XMP from xanthine
Step 1 of 1: xanthine phosphoribosyltransferase (EC 2.4.2.22); hypoxanthine phosphoribosyltransferase (EC 2.4.2.8). Genes: gpt (D3P05_02115, A0A419ABP3)
  XMP + diphosphate = xanthine + 5-phospho-alpha-D-ribose 1-diphosphate [RHEA:10800]
  GMP + diphosphate = guanine + 5-phospho-alpha-D-ribose 1-diphosphate [RHEA:25424]
  IMP + diphosphate = hypoxanthine + 5-phospho-alpha-D-ribose 1-diphosphate [RHEA:17973]

Pathway: XMP biosynthesis via salvage pathway (purine metabolism) in Paracoccus sigandri.
